A KEGG organism pathway
Organism: Shewanella bicestrii (Prokaryotes > Bacteria > other Gammaproteobacteria > Shewanella)
Derived from the reference map by orthology, which does not show that the pathway is active here.

[Reaction sequence 1 (genes listed for only part of it)]
(1) D-Glucose 1-phosphate => UDP-glucose. UTP + D-Glucose 1-phosphate <=> Diphosphate + UDP-glucose (R00289, EC 2.7.7.9). Catalysed by UTP--glucose-1-phosphate uridylyltransferase: galU (CF168_06985).
(2) UDP-glucose => Amylose. Reaction R00292. No gene is listed for this step.
(3) From the substrate of step 1: D-Glucose 1-phosphate => ADP-glucose. ATP + D-Glucose 1-phosphate <=> Diphosphate + ADP-glucose (R00948, EC 2.7.7.27). Catalysed by glucose-1-phosphate adenylyltransferase: glgC (CF168_06245).
(4) ADP-glucose => Amylose. ADP-glucose + Amylose <=> ADP + Amylose (R02421, EC 2.4.1.21). Catalysed by starch synthase: CF168_06250.
(5) Amylose <=> Starch (R02110, EC 2.4.1.18). Catalysed by 1,4-alpha-glucan branching enzyme: CF168_06230.

[Reaction sequence 2]
(1) Starch => D-Glucose 1-phosphate. Starch + Orthophosphate <=> Amylose + D-Glucose 1-phosphate (R02111, EC 2.4.1.1). Catalysed by glycogen phosphorylase: CF168_06240; 4-alpha-glucanotransferase: malQ (CF168_06225).
(2) D-Glucose 1-phosphate <=> D-Glucose 6-phosphate (R08639, EC 5.4.2.2). Catalysed by phosphoglucomutase: CF168_10080.

[Further reactions]
Starch => Maltodextrin. Starch + n H2O <=> (n+1) Maltodextrin (R11261, EC 3.2.1.68). Catalysed by isoamylase: glgX (CF168_06235).
D-Glucose 6-phosphate <=> D-Fructose 6-phosphate (R00771, EC 5.3.1.9). Catalysed by glucose-6-phosphate isomerase: CF168_05105.
alpha,alpha-Trehalose => alpha,alpha'-Trehalose 6-phosphate. alpha,alpha-Trehalose + Protein N(pi)-phospho-L-histidine <=> alpha,alpha'-Trehalose 6-phosphate + Protein histidine (R02780, EC 2.7.1.201). Catalysed by sugar PTS system EIIA component: CF168_09525.
Starch => D-Glucose. Starch + H2O <=> D-Glucose + Starch (R01790, EC 3.2.1.3). Catalysed by glucoamylase: CF168_11085.
Maltose => D-Glucose. Maltose + H2O <=> 2 D-Glucose (R00028, EC 3.2.1.20). Catalysed by alpha-glucosidase: CF168_09265, CF168_11050.
Maltose => Maltose 6'-phosphate. Protein N(pi)-phospho-L-histidine + Maltose <=> Protein histidine + Maltose 6'-phosphate (R04111, EC 2.7.1.208). Catalysed by sugar PTS system EIIA component: CF168_09525.
Maltose => D-Glucose + Amylose. Amylose + n D-Glucose <=> n Maltose (R05196, EC 2.4.1.25). Catalysed by 4-alpha-glucanotransferase: malQ.
Dextrin => D-Glucose. Dextrin + H2O <=> D-Glucose + Dextrin (R01791, EC 3.2.1.3). Catalysed by glucoamylase: CF168_11085.
Sucrose => D-Glucose + D-Fructose. Sucrose + H2O <=> D-Fructose + D-Glucose (R00801, EC 3.2.1.20). Catalysed by alpha-glucosidase: CF168_09265, CF168_11050.
D-Fructose => D-Fructose 6-phosphate. ATP + D-Fructose <=> ADP + D-Fructose 6-phosphate (R00760, EC 2.7.1.4). Catalysed by fructokinase: CF168_00385, CF168_06945.
Sucrose <=> D-Fructose + D-Glucose 1-phosphate. Sucrose + Orthophosphate <=> D-Fructose + D-Glucose 1-phosphate (R00803, EC 2.4.1.7). Catalysed by sucrose phosphorylase: CF168_00370.

This pathway is Starch and sucrose metabolism - Shewanella bicestrii.
KEGG pathway sbj00500
Class: Metabolism > Carbohydrate metabolism

[Modules complete in this genome]
Glycogen biosynthesis, glucose-1P => glycogen/starch (M00854)
